AGORA2 Lactococcus lactis subsp lactis Il1403: Phenylalanine metabolism
Organism: Lactococcus lactis subsp lactis Il1403
11 reactions and 13 genes.
Reactions are grouped by the subsystem they have in other AGORA2 strains.

- D-Erythrose 4-phosphate + H2O + Phosphoenolpyruvate => 2-Dehydro-3-deoxy-D-arabino-heptonate 7-phosphate + phosphate in the cytoplasm. 3-deoxy-D-arabino-heptulosonate 7-phosphate synthetase (EC 4.1.2.15), encoded by unknown genes and (g.613.peg.360 or g.613.peg.230).
- 2-Dehydro-3-deoxy-D-arabino-heptonate 7-phosphate => 3-Dehydroquinate + phosphate in the cytoplasm. 3-dehydroquinate synthase (EC 4.2.3.4), encoded by g.613.peg.373.
- 3-Dehydroquinate => 3-Dehydroshikimate + H2O in the cytoplasm. 3-dehydroquinate dehydratase, irreversible (EC 4.2.1.10), encoded by g.613.peg.172.
- 3-Dehydroshikimate + H+ + NADPH <=> NADP+ + Shikimate in the cytoplasm. shikimate dehydrogenase (EC 1.1.1.25), encoded by g.613.peg.159.
- ATP + Shikimate => ADP + H+ + Shikimate 5-phosphate in the cytoplasm. shikimate kinase (EC 2.7.1.71), encoded by 272623.7.1869_1.peg.
- Phosphoenolpyruvate + Shikimate 5-phosphate <=> 5-O-(1-Carboxyvinyl)-3-phosphoshikimate + phosphate in the cytoplasm. 3-phosphoshikimate 1-carboxyvinyltransferase (EC 2.5.1.19), encoded by 272623.7.1870_6.peg.
- 5-O-(1-Carboxyvinyl)-3-phosphoshikimate => chorismate + phosphate in the cytoplasm. chorismate synthase (EC 4.2.3.5), encoded by 272623.7.1878.peg.
- chorismate => Prephenate in the cytoplasm. chorismate mutase (EC 5.4.99.5), encoded by 272623.7.2359_10.peg.
- L-Arogenate + Oxaloacetate <=> L-aspartate + Prephenate in the cytoplasm. L-arogenate:2-oxoglutarate aminotransferase (EC 2.6.1.57), encoded by 272623.7.1301_20.peg or 272623.7.1960_21.peg or 272623.7.61_18.peg.
- H+ + Prephenate => CO2 + H2O + keto-phenylpyruvate in the cytoplasm. prephenate dehydratase (EC 4.2.1.51), encoded by 272623.7.1868_13.peg.
- 2-Oxoglutarate + L-phenylalanine <=> L-glutamate + keto-phenylpyruvate in the cytoplasm. Phenylalanine Transaminase (EC 2.6.1.1, 2.6.1.42, 2.6.1.5, 2.6.1.57, 2.6.1.58, 2.6.1.9), encoded by 272623.7.1301_20.peg or 272623.7.1960_21.peg or 272623.7.61_18.peg.